Apol7b
Organism: Mus musculus (translated from human by orthology)
Evidence: text mining, prediction, high-throughput screens or automatic expansion of pathway diagrams; not curated as such by hand
Identifier: A0A2R8VHA9

Text-mined or predicted regulation:
- Transcription factors without a cited paper, each regulates transcription of Apol7b: Cebpa, Ctcf, Esr1, Foxa1, Foxp1, Hnf4a, Prdm14, Sox2 [PAZAR, DoRothEA confidence D]; Ets1, Stat1 [ARACNe-GTEx, PAZAR, DoRothEA confidence D]; Irf1, Irf2 [ARACNe-GTEx, HOCOMOCO, JASPAR, ReMap, DoRothEA confidence B]; Prdm1 [ENCODE-proximal, HOCOMOCO, JASPAR, ReMap, DoRothEA confidence C]